# Peptidoglycan biosynthesis - Maridesulfovibrio salexigens
KEGG pathway dsa00550
Organism: Maridesulfovibrio salexigens (Prokaryotes > Bacteria > Thermodesulfobacteriota > Maridesulfovibrio)
Projected from a reference pathway through KEGG orthologs, so not all of it need apply to this organism.
Class: Metabolism > Glycan biosynthesis and metabolism

Peptidoglycan is a macromolecule made of long aminosugar strands cross-linked by short peptides. It forms the cell wall in bacteria surrounding the cytoplasmic membrane. The glycan strands are typically comprised of repeating N-acetylglucosamine (GlcNAc) and N-acetylmuramic acid (MurNAc) disaccharides. Each MurNAc is linked to a peptide of three to five amino acid residues. Disaccharide subunits are first assembled on the cytoplasmic side of the bacterial membrane on a polyisoprenoid anchor (lipid I and II). Polymerization of disaccharide subunits by transglycosylases and cross-linking of glycan strands by transpeptidases occur on the other side of the membrane. Bacterial cell wall biosynthesis inhibitors form a major class of antibiotics.

## Reactions
UDP-N-acetyl-alpha-D-glucosamine => UDP-N-acetyl-3-(1-carboxyvinyl)-D-glucosamine. Phosphoenolpyruvate + UDP-N-acetyl-alpha-D-glucosamine <=> UDP-N-acetyl-3-(1-carboxyvinyl)-D-glucosamine + Orthophosphate (R00660, EC 2.5.1.7). Catalysed by UDP-N-acetylglucosamine 1-carboxyvinyltransferase: Desal_2180.
UDP-N-acetyl-3-(1-carboxyvinyl)-D-glucosamine => UDP-N-acetylmuramate. UDP-N-acetylmuramate + NAD+ <=> UDP-N-acetyl-3-(1-carboxyvinyl)-D-glucosamine + NADH + H+ (R03191, EC 1.3.1.98). Catalysed by UDP-N-acetylmuramate dehydrogenase: Desal_0689.
UDP-N-acetylmuramate => UDP-N-acetylmuramoyl-L-alanine. ATP + UDP-N-acetylmuramate + L-Alanine <=> ADP + Orthophosphate + UDP-N-acetylmuramoyl-L-alanine (R03193, EC 6.3.2.8). Catalysed by UDP-N-acetylmuramate--alanine ligase: Desal_0690.
UDP-N-acetylmuramoyl-L-alanine => UDP-N-acetylmuramoyl-L-alanyl-D-glutamate. ATP + UDP-N-acetylmuramoyl-L-alanine + D-Glutamate <=> ADP + Orthophosphate + UDP-N-acetylmuramoyl-L-alanyl-D-glutamate (R02783, EC 6.3.2.9). Catalysed by UDP-N-acetylmuramoylalanine--D-glutamate ligase: Desal_0693.
UDP-N-acetylmuramoyl-L-alanyl-gamma-D-glutamyl-L-lysine + D-Alanyl-D-alanine => UDPMurNAc(oyl-L-Ala-D-gamma-Glu-L-Lys-D-Ala-D-Ala). ATP + UDP-N-acetylmuramoyl-L-alanyl-gamma-D-glutamyl-L-lysine + D-Alanyl-D-alanine <=> ADP + Orthophosphate + UDPMurNAc(oyl-L-Ala-D-gamma-Glu-L-Lys-D-Ala-D-Ala) (R04573, EC 6.3.2.10). Catalysed by UDP-N-acetylmuramoyl-tripeptide--D-alanyl-D-alanine ligase: Desal_0695.
UDPMurNAc(oyl-L-Ala-D-gamma-Glu-L-Lys-D-Ala-D-Ala) + di-trans,poly-cis-Undecaprenyl phosphate => MurAc(oyl-L-Ala-D-gamma-Glu-L-Lys-D-Ala-D-Ala)-diphospho-undecaprenol. UDPMurNAc(oyl-L-Ala-D-gamma-Glu-L-Lys-D-Ala-D-Ala) + di-trans,poly-cis-Undecaprenyl phosphate <=> UMP + MurAc(oyl-L-Ala-D-gamma-Glu-L-Lys-D-Ala-D-Ala)-diphospho-undecaprenol (R05629, EC 2.7.8.13). Catalysed by phospho-N-acetylmuramoyl-pentapeptide-transferase: Desal_0694.
MurAc(oyl-L-Ala-D-gamma-Glu-L-Lys-D-Ala-D-Ala)-diphospho-undecaprenol => Undecaprenyl-diphospho-N-acetylmuramoyl-(N-acetylglucosamine)-L-alanyl-gamma-D-glutamyl-L-lysyl-D-alanyl-D-alanine. MurAc(oyl-L-Ala-D-gamma-Glu-L-Lys-D-Ala-D-Ala)-diphospho-undecaprenol + UDP-N-acetyl-alpha-D-glucosamine <=> Undecaprenyl-diphospho-N-acetylmuramoyl-(N-acetylglucosamine)-L-alanyl-gamma-D-glutamyl-L-lysyl-D-alanyl-D-alanine + UDP (R05662, EC 2.4.1.227). Catalysed by UDP-N-acetylglucosamine--N-acetylmuramyl-(pentapeptide) pyrophosphoryl-undecaprenol N-acetylglucosamine transferase: Desal_0691.
UDP-N-acetylmuramoyl-L-alanyl-D-glutamate => UDP-N-acetylmuramoyl-L-alanyl-gamma-D-glutamyl-meso-2,6-diaminopimelate. ATP + UDP-N-acetylmuramoyl-L-alanyl-D-glutamate + meso-2,6-Diaminoheptanedioate <=> ADP + Orthophosphate + UDP-N-acetylmuramoyl-L-alanyl-gamma-D-glutamyl-meso-2,6-diaminopimelate (R02788, EC 6.3.2.13). Catalysed by UDP-N-acetylmuramoyl-L-alanyl-D-glutamate--2,6-diaminopimelate ligase: Desal_0696.
UDP-N-acetylmuramoyl-L-alanyl-gamma-D-glutamyl-meso-2,6-diaminopimelate + D-Alanyl-D-alanine => UDP-N-acetylmuramoyl-L-alanyl-D-glutamyl-6-carboxy-L-lysyl-D-alanyl-D-alanine. ATP + UDP-N-acetylmuramoyl-L-alanyl-gamma-D-glutamyl-meso-2,6-diaminopimelate + D-Alanyl-D-alanine <=> ADP + Orthophosphate + UDP-N-acetylmuramoyl-L-alanyl-D-glutamyl-6-carboxy-L-lysyl-D-alanyl-D-alanine (R04617, EC 6.3.2.10). Catalysed by UDP-N-acetylmuramoyl-tripeptide--D-alanyl-D-alanine ligase: Desal_0695.
UDP-N-acetylmuramoyl-L-alanyl-D-glutamyl-6-carboxy-L-lysyl-D-alanyl-D-alanine + di-trans,poly-cis-Undecaprenyl phosphate => Undecaprenyl-diphospho-N-acetylmuramoyl-L-alanyl-D-glutamyl-meso-2,6-diaminopimeloyl-D-alanyl-D-alanine. UDP-N-acetylmuramoyl-L-alanyl-D-glutamyl-6-carboxy-L-lysyl-D-alanyl-D-alanine + di-trans,poly-cis-Undecaprenyl phosphate <=> UMP + Undecaprenyl-diphospho-N-acetylmuramoyl-L-alanyl-D-glutamyl-meso-2,6-diaminopimeloyl-D-alanyl-D-alanine (R05630, EC 2.7.8.13). Catalysed by phospho-N-acetylmuramoyl-pentapeptide-transferase: Desal_0694.
Undecaprenyl-diphospho-N-acetylmuramoyl-L-alanyl-D-glutamyl-meso-2,6-diaminopimeloyl-D-alanyl-D-alanine => Undecaprenyl-diphospho-N-acetylmuramoyl-(N-acetylglucosamine)-L-alanyl-D-glutamyl-meso-2,6-diaminopimeloyl-D-alanyl-D-alanine. Undecaprenyl-diphospho-N-acetylmuramoyl-L-alanyl-D-glutamyl-meso-2,6-diaminopimeloyl-D-alanyl-D-alanine + UDP-N-acetyl-alpha-D-glucosamine <=> Undecaprenyl-diphospho-N-acetylmuramoyl-(N-acetylglucosamine)-L-alanyl-D-glutamyl-meso-2,6-diaminopimeloyl-D-alanyl-D-alanine + UDP (R05032, EC 2.4.1.227). Catalysed by UDP-N-acetylglucosamine--N-acetylmuramyl-(pentapeptide) pyrophosphoryl-undecaprenol N-acetylglucosamine transferase: Desal_0691.
UDP-N-acetyl-3-(1-carboxyvinyl)-D-glucosamine => UDP-N-acetylmuramate. UDP-N-acetylmuramate + NADP+ <=> UDP-N-acetyl-3-(1-carboxyvinyl)-D-glucosamine + NADPH + H+ (R03192, EC 1.3.1.98). Catalysed by UDP-N-acetylmuramate dehydrogenase: Desal_0689.
D-Alanine <=> D-Alanyl-D-alanine. ATP + 2 D-Alanine <=> ADP + Orthophosphate + D-Alanyl-D-alanine (R01150, EC 6.3.2.4). Catalysed by D-alanine-D-alanine ligase: Desal_0981.
trans,trans-Farnesyl diphosphate => di-trans,poly-cis-Undecaprenyl diphosphate. trans,trans-Farnesyl diphosphate + 8 Isopentenyl diphosphate <=> di-trans,poly-cis-Undecaprenyl diphosphate + 8 Diphosphate (R06447, EC 2.5.1.31). Catalysed by undecaprenyl diphosphate synthase: Desal_1260.
di-trans,poly-cis-Undecaprenyl diphosphate => di-trans,poly-cis-Undecaprenyl phosphate. di-trans,poly-cis-Undecaprenyl diphosphate + H2O <=> di-trans,poly-cis-Undecaprenyl phosphate + Orthophosphate (R05627, EC 3.6.1.27). Catalysed by undecaprenyl-diphosphatase: Desal_1889.

## Other genes on the map
Desal_2168: penicillin-binding protein, 1A family [K05366; EC 2.4.99.28, 3.4.16.4]
Desal_0714: penicillin-binding protein 1C [K05367; EC 2.4.99.28]
Desal_0692: cell division protein FtsW [K03588; EC 2.4.99.28]
Desal_3461: rod shape-determining protein RodA [K05837; EC 2.4.99.28]
Desal_3462: penicillin-binding protein 2 [K05515; EC 3.4.16.4]
Desal_0697: Peptidoglycan glycosyltransferase [K03587; EC 3.4.16.4]
